RNA biosynthesis > transcriptional regulation > B3  transcription factor superfamily > transcription factor (REM)
Tarenaya hassleriana, MapMan bin assignment (PLAZA 5.0)

Identifier: 15.5.5.2
Parent bin: RNA biosynthesis > transcriptional regulation > B3  transcription factor superfamily

Genes assigned to this bin (24):
THA.LOC104804530, THA.LOC104803628, THA.LOC109116201, THA.LOC104803689, THA.LOC104807272, THA.LOC104803466, THA.LOC104807340, THA.LOC104813207, THA.LOC104820202, THA.LOC104826207, THA.LOC104827387, THA.LOC104798798, THA.LOC104798805, THA.LOC104803688, THA.LOC104810048, THA.LOC104827391, THA.LOC104821741, THA.LOC104799348, THA.LOC104827386, THA.LOC104819940, THA.LOC104827390, THA.LOC104819596, THA.LOC104808453, THA.LOC104815134
